One subsystem of EMBL GEMs Rhodobacter vinaykumarii DSM 18714, a genome-scale metabolic model of Rhodobacter vinaykumarii DSM 18714: 19 reactions and 5 genes.
The model file names no subsystems; reactions are grouped by the subsystem or pathway that their identifiers have in BiGG, VMH, KEGG or MetaCyc, so a group may be only a fragment of its pathway.

1. 3-methylbutanoic acid transport via diffusion (extracellular to periplasm)
   3-Methylbutanoic acid [extracellular space] <-> 3-Methylbutanoic acid [periplasm]
   Genes: WP_076363516.1 or WP_076366103.1

2. 4-hydroxybenzaldehyde transport via diffusion (extracellular to periplasm)
   4-Hydroxybenzaldehyde [extracellular space] <-> 4-Hydroxybenzaldehyde [periplasm]
   Genes: WP_076363516.1 or WP_076366103.1

3. Adenosine transport via diffusion (extracellular to periplasm)
   Adenosine [extracellular space] <-> Adenosine [periplasm]

4. Butanol transport via diffusion (extracellular to periplasm)
   Butanol [extracellular space] <-> Butanol [periplasm]
   Genes: WP_076363516.1 or WP_076366103.1

5. Benzaldehyde transport via diffusion (Extra-organism to periplasm)
   Benzaldehyde [periplasm] <-> Benzaldehyde [extracellular space]
   Genes: WP_076363516.1 or WP_076366103.1

6. Fe-enterobactin transport via ton system (extracellular)
   Fe-enterobactin [extracellular space] + H+ [periplasm] -> H+ [cytosol] + Fe-enterobactin [periplasm]

7. Guanine transport via diffusion (extracellular to periplasm)
   Guanine [extracellular space] <-> Guanine [periplasm]
   Genes: WP_076363516.1 or WP_076366103.1

8. 4-hydroxyphenylacetate transport via diffusion (extracellular to periplasm)
   4-Hydroxyphenylacetate [extracellular space] <-> 4-Hydroxyphenylacetate [periplasm]

9. KDO(2)-lipid IV A transport via vector (periplasm to extracellular)
   KDO(2)-lipid IV(A) [periplasm] -> KDO(2)-lipid IV(A) [extracellular space]

10. Nitrogen exchange, diffusion (extra-organism to periplasm)
   Nitrogen [extracellular space] <-> Nitrogen [periplasm]
   Genes: WP_076363516.1 or WP_076366103.1

11. Oxalate:Formate antiporter (extracellular to periplasm)
   Oxalate [extracellular space] <-> Oxalate [periplasm]
   Genes: WP_076363516.1 or WP_076366103.1

12. Protoheme transport irreversible out via diffusion (periplasm to extracellular)
   Protoheme [periplasm] -> Protoheme [extracellular space]

13. Salmochelin S4 Fe III transport via ton system extracellular
   H+ [periplasm] + Salmochelin-S4-Fe-III [extracellular space] -> H+ [cytosol] + Salmochelin-S4-Fe-III [periplasm]

14. Toluene  outer membrane porin transport
   Toluene [extracellular space] <-> Toluene [periplasm]
   Genes: WP_076363516.1 or WP_076366103.1

15. Vanillin transport via diffusion  extracellular to periplasm
   Vanillin [extracellular space] <-> Vanillin [periplasm]

16. Novobiocin transport via diffusion (extracellular to periplasm)
   Novobiocin [extracellular space] <-> Novobiocin [periplasm]
   Genes: none (spontaneous)

17. Novobiocin transport via TolC system
   H+ [periplasm] + Novobiocin [periplasm] -> H+ [cytosol] + Novobiocin [extracellular space]
   Genes: WP_076363329.1 and WP_076363665.1 and WP_076364670.1

18. Rifampin transport via diffusion (extracellular to periplasm)
   Rifampin [extracellular space] <-> Rifampin [periplasm]
   Genes: none (spontaneous)

19. Rifampin transport via TolC system
   H+ [periplasm] + Rifampin [periplasm] -> H+ [cytosol] + Rifampin [extracellular space]
   Genes: WP_076363329.1 and WP_076363665.1 and WP_076364670.1

Genes: WP_076363516.1, WP_076366103.1, WP_076363329.1, WP_076363665.1, WP_076364670.1

Subsystem: Transport, Outer Membrane